16bestgem Fragilariopsis cylindrus: starch biosynthesis
Organism: Fragilariopsis cylindrus
5 reactions and 13 genes.

- α-D-glucose 6-phosphate <-> β-D-fructofuranose 6-phosphate in the cytosol. putative glucose-6-phosphate isomerase, encoded by (FRACYDRAFT_274454 and FRACYDRAFT_291634) or (FRACYDRAFT_139522) or (FRACYDRAFT_240160 and FRACYDRAFT_235074) or (FRACYDRAFT_240160 and FRACYDRAFT_274454 and FRACYDRAFT_291634 and FRACYDRAFT_235074) or (FRACYDRAFT_274454) or (FRACYDRAFT_235074) or (FRACYDRAFT_291634) or (FRACYDRAFT_186177).
- α-D-glucopyranose 1-phosphate <-> D-glucopyranose 6-phosphate in the cytosol. putative chloroplast phosphoglucomutase, encoded by (FRACYDRAFT_263231) or (FRACYDRAFT_213392) or (FRACYDRAFT_186177) or (FRACYDRAFT_223740) or (FRACYDRAFT_237597) or (FRACYDRAFT_144910).
- α-amylose -> amylopectin in the cytosol. RXN-14372, encoded by FRACYDRAFT_180518.
- ADP-α-D-glucose + a (1→4)-α-D-glucan <-> ADP + a (1→4)-α-D-glucan in the cytosol. ADP-glucose:1,4-alpha-D-glucan 4-alpha-D-glucosyltransferase, encoded by FRACYDRAFT_208153.
- a (1→4)-α-D-glucan -> a (1,6)-α-D-glucosyl-(1,4)-α-glucan in the cytosol. RXN-14371, encoded by FRACYDRAFT_180518.